Glyoxylate cycle in Glutamicibacter uratoxydans

Class: Carbohydrate metabolism. Proteins placed by automatic annotation (unreviewed entries).

Sub-pathway: (S)-malate from isocitrate
Step 2 of 2: malate synthase (EC 2.3.3.9). Genes: AUR04nite_16880 (A0A4Y4DMJ2), aceB (AUR04nite_18700, A0A4Y4DSK8)
  glyoxylate + acetyl-CoA + H2O = (S)-malate + CoA + H(+) [RHEA:18181]
